L-methionine biosynthesis via salvage pathway in Nitrosopumilus oxyclinae

Class: Amino-acid biosynthesis. Proteins placed by automatic annotation (unreviewed entries).

Sub-pathway: S-methyl-5-thio-alpha-D-ribose 1-phosphate from S-methyl-5'-thioadenosine (phosphorylase route)
Step 1 of 1: S-methyl-5'-thioadenosine phosphorylase (EC 2.4.2.28). Genes: mtnP (C5F49_07325, A0A7D5M3F8)
  S-methyl-5'-thioadenosine + phosphate = 5-(methylsulfanyl)-alpha-D-ribose 1-phosphate + adenine [RHEA:11852]
